One subsystem of AGORA2 Yokenella regensburgei ATCC 43003, a genome-scale metabolic model of Yokenella regensburgei ATCC 43003, version 2.01: 15 reactions and 11 genes.

1. Cytosine Deaminase, EC 3.5.4.1
   cytosine + H2O + H+ => Ammonium + uracil  (cytosol)
   Genes: g.23117.CDS.1191 or g.23117.CDS.499

2. Pyrimidine-Nucleoside Phosphorylase (Uracil), EC 2.4.2.2, 2.4.2.3
   phosphate + Uridine <=> alpha-D-Ribose 1-phosphate + uracil  (cytosol)
   Genes: g.23117.CDS.777

3. dCTP aminohydrolase (dUMP-forming)
   dCTP + 2 H2O => dUMP + Ammonium + Diphosphate  (cytosol)
   Genes: g.23117.CDS.3952

4. 5-Nucleotidase (dUMP), EC 3.1.3.5, 3.1.3.89
   dUMP + H2O => Deoxyuridine + phosphate  (cytosol)
   Genes: g.23117.CDS.2450 or g.23117.CDS.1065

5. Dihydropyrimidinase (5, 6-Dihydrouracil), EC 3.5.2.2
   5,6-dihydrouracil + H2O => N-carbamoyl-beta-alaninate + H+  (cytosol)
   Genes: g.23117.CDS.855

6. Dihydropyrimidinase (Dihydrothymine), EC 3.5.2.2
   5,6-dihydrothymine + H2O => 3-Ureidoisobutyrate + H+  (cytosol)
   Genes: g.23117.CDS.855

7. DUTP Diphosphatase, EC 3.6.1.-, 3.6.1.23, 3.6.1.9
   dUTP + H2O => dUMP + H+ + Diphosphate  (cytosol)
   Genes: g.23117.CDS.1671 or g.23117.CDS.1696

8. 5-Methylcytosine aminohydrolase, EC 3.5.4.1
   5-Methylcytosine + H2O + H+ => Ammonium + Thymine  (cytosol)
   Genes: g.23117.CDS.499 or g.23117.CDS.1191

9. Thymidine Phosphorylase, EC 2.4.2.2, 2.4.2.4
   phosphate + Thymidine <=> 2-Deoxy-D-ribose 1-phosphate + Thymine  (cytosol)
   Genes: g.23117.CDS.72

10. 5-Nucleotidase (UMP), EC 3.1.3.5
   H2O + UMP => phosphate + Uridine  (cytosol)
   Genes: g.23117.CDS.2450

11. 5-Nucleotidase (dCMP), EC 3.1.3.5, 3.1.3.89
   dCMP + H2O => Deoxycytidine + phosphate  (cytosol)
   Genes: g.23117.CDS.2450

12. Deoxycytidine Deaminase, EC 3.5.4.5
   Deoxycytidine + H2O + H+ => Deoxyuridine + Ammonium  (cytosol)
   Genes: g.23117.CDS.3952 or g.23117.CDS.1964

13. 5-Nucleotidase (CMP), EC 3.1.3.5, 3.1.3.91
   CMP + H2O => Cytidine + phosphate  (cytosol)
   Genes: g.23117.CDS.2450

14. Cytidine Deaminase, EC 3.5.4.5
   Cytidine + H2O + H+ => Ammonium + Uridine  (cytosol)
   Genes: g.23117.CDS.3952 or g.23117.CDS.1964

15. 5-Nucleotidase (dTMP), EC 3.1.3.35, 3.1.3.5, 3.1.3.89
   dTMP + H2O => phosphate + Thymidine  (cytosol)
   Genes: g.23117.CDS.2450

Genes: g.23117.CDS.1191, g.23117.CDS.499, g.23117.CDS.3952, g.23117.CDS.1964, g.23117.CDS.855, g.23117.CDS.1671, g.23117.CDS.1696, g.23117.CDS.2450, g.23117.CDS.1065, g.23117.CDS.777, g.23117.CDS.72

Subsystem: Pyrimidine catabolism